Protein lipoylation via endogenous pathway in Flammeovirga pacifica

Class: Protein modification. Proteins placed by automatic annotation (unreviewed entries).

Sub-pathway: protein N(6)-(lipoyl)lysine from octanoyl-[acyl-carrier-protein]
Step 1 of 2: lipoyl(octanoyl) transferase (EC 2.3.1.181). Genes: lipB (NH26_14745, A0A1S1Z2K7)
  octanoyl-[ACP] + L-lysyl-[protein] = N(6)-octanoyl-L-lysyl-[protein] + holo-[ACP] + H(+) [RHEA:17665]
Step 2 of 2: lipoyl synthase (EC 2.8.1.8). Genes: lipA (NH26_12775, A0A1S1Z1N3)
  [[Fe-S] cluster scaffold protein carrying a second [4Fe-4S](2+) cluster] + N(6)-octanoyl-L-lysyl-[protein] + 2 oxidized [2Fe-2S]-[ferredoxin] + 2 S-adenosyl-L-methionine + 4 H(+) = [[Fe-S] cluster scaffold protein] + N(6)-[(R)-dihydrolipoyl]-L-lysyl-[protein] + 4 Fe(3+) + 2 hydrogen sulfide + 2 5'-deoxyadenosine + 2 L-methionine + 2 reduced [2Fe-2S]-[ferredoxin] [RHEA:16585]
